A KEGG organism pathway
Organism: Rhodococcus opacus PD630 (Prokaryotes > Bacteria > Actinomycetota > Rhodococcus)
Derived from the reference map by orthology, which does not show that the pathway is active here.

Reactions:
- Penicillin => 6-Aminopenicillanate. Penicillin + H2O <=> Carboxylate + 6-Aminopenicillanate (R02170, EC 3.5.1.11). Catalysed by penicillin G amidase: Pd630_LPD06259.
- Penicillin => Penicilloic acid. Penicillin + H2O <=> Penicilloic acid (R06363, EC 3.5.2.6). Catalysed by beta-lactamase class A: Pd630_LPD04186, Pd630_LPD04188.

Other genes on the map:
- Pd630_LPD00196: Acyl-coenzyme A:6-aminopenicillanic-acid-acyltransferase 40 kDa form [K19200]
- Pd630_LPD00920: Acyl-coenzyme A:6-aminopenicillanic-acid-acyltransferase 40 kDa form [K19200]

Compounds on the reference map, across all species:
L-Cysteine; L-Valine; Penicillin; Cephalosporin C; L-2-Aminoadipate; 6-Aminopenicillanate; Deacetylcephalosporin C; (7R)-7-(5-Carboxy-5-oxopentanoyl)aminocephalosporinate; delta-(L-2-Aminoadipyl)-L-cysteinyl-D-valine; Isopenicillin N; Penicillin N; Deacetoxycephalosporin C; Cephamycin C; Penicilloic acid; O-Carbamoyl-deacetylcephalosporin C; 7a-Hydroxy-O-carbamoyl-deacetylcephalosporin C; 7-Aminocephalosporanic acid; (7R)-7-(4-Carboxybutanamido)cephalosporanate

Name of this pathway: Penicillin and cephalosporin biosynthesis - Rhodococcus opacus PD630
KEGG pathway roa00311
Class: Metabolism > Biosynthesis of other secondary metabolites

Penicillins (Penams) and cephalosporins (cephems) are beta-lactam antibiotics containing 6-aminopenicillanate (6-APA) and 7-aminocephalosporanate (7-ACA) nuclei, respectively. 6-APA and 7-ACA are key intermediates for a variety of semisynthetic penicillin and cephalosporin derivatives. Penicillins are produced only by fungi, while cephalosporins (including cephamycins) are produced by fungi and bacteria. Both antibiotics are synthesized from L-2-aminoadipate, L-cysteine and L-valine through a common pathway. It starts with the condensation of these three amino acids by the non-ribosomal peptide synthetase to form the tripeptide delta-(L-2-aminoadipyl)-L-cysteinyl-D-valine (ACV). The linear ACV tripeptide is then converted to bicyclic isopenicillin N by isopenicillin N synthase, in which the beta-lactam ring is formed. Isopenicillin N is the branch point of penicillin and cephalosporin pathways.

Related pathways:
- Lysine degradation
